Target: Greb1
Organism: Mus musculus (translated from human by orthology)
Identifier: Q3UHK3
Protein name: Protein GREB1

Regulation collected from pathway and interaction resources:
- Esr1 (Estrogen receptor) activates Greb1 [SPIKE, Wang; PMID 11103799]
- Esr1 (Estrogen receptor) induces transcription of Greb1 [DoRothEA-A, ENCODE-proximal, ExTRI, HTRIdb, IntAct, NTNU.Curated, PAZAR, ReMap, SIGNOR, TFe, TRRUST, DoRothEA confidence A; PMID 17666587, 18414489, 20068169, 21907792, 21984905, 22359603, 23056300, 23403292, 25303530]
- Foxa1 (Hepatocyte nuclear factor 3-alpha) induces transcription of Greb1 [ENCODE-proximal, ExTRI, IntAct, NTNU.Curated, PAZAR, DoRothEA confidence A; PMID 20068169, 25303530]
- Tfap2c (Transcription factor AP-2 gamma) induces transcription of Greb1 [ExTRI, IntAct, NTNU.Curated, PAZAR, DoRothEA confidence A; PMID 20629094, 25303530]
- Aip (AH receptor-interacting protein) represses transcription of Greb1 [SIGNOR, TRRUST; PMID 21984905]
- Ar (Androgen receptor) induces transcription of Greb1 [ExTRI, TRRUST, DoRothEA confidence D; PMID 16496412]
- Ep300 (Histone acetyltransferase p300) induces transcription of Greb1 [IntAct; PMID 25303530]
- Fos (Protein c-Fos) induces transcription of Greb1 [IntAct, PAZAR, DoRothEA confidence A; PMID 25303530]
- Gata3 (Trans-acting T-cell-specific transcription factor GATA-3) induces transcription of Greb1 [HOCOMOCO, IntAct, PAZAR, ReMap, DoRothEA confidence A; PMID 25303530]
- Jun (Transcription factor Jun) induces transcription of Greb1 [HOCOMOCO, IntAct, DoRothEA confidence C; PMID 25303530]
- Med1 (Mediator of RNA polymerase II transcription subunit 1) induces transcription of Greb1 [IntAct; PMID 25303530]
- Ncoa6 induces transcription of Greb1 [SIGNOR; PMID 31744881]
- Nr5a2 induces transcription of Greb1 [ExTRI, NTNU.Curated, ReMap, DoRothEA confidence D; PMID 22359603]
- Rarg (Retinoic acid receptor gamma) induces transcription of Greb1 [IntAct, JASPAR, DoRothEA confidence C; PMID 25303530]
- Stat1 induces transcription of Greb1 [IntAct, PAZAR, DoRothEA confidence A; PMID 25303530]
- Binding partners, no direction known: Pdzk1 [Cui2007, Wang]